Oxidative phosphorylation in Alteromonas marina

Class: Energy metabolism. Proteins placed by automatic annotation (unreviewed entries).

Member: cytochrome-c oxidase (EC 7.1.1.9). Genes: RJ41_10165 (A0A0B3XUS5), RJ41_12665 (A0A0B3Z0V0)
  4 Fe(II)-[cytochrome c] + O2 + 8 H(+)(in) = 4 Fe(III)-[cytochrome c] + 2 H2O + 4 H(+)(out) [RHEA:11436]
Other members. Genes: RJ41_10150 (A0A0B3Y8J0)
